# Protein modification > phosphorylation > CMGC protein kinase superfamily > protein kinase (SRPK)

Organism: Physcomitrium patens
Source: MapMan bin assignment (PLAZA 5.0)

Genes assigned to this bin (3):
- LOC112290885 (uncharacterized LOC112290885)
- LOC112292012 (uncharacterized LOC112292012)
- Pp3c9_10940

Identifier: 18.4.3.5
Parent bin: Protein modification > phosphorylation > CMGC protein kinase superfamily
